UMP biosynthesis via de novo pathway in Caloramator proteoclasticus DSM 10124

Class: Pyrimidine metabolism. Proteins placed by automatic annotation (unreviewed entries).

Sub-pathway: (S)-dihydroorotate from bicarbonate
Step 1 of 3: carbamoyl-phosphate synthase (glutamine-hydrolyzing) (EC 6.3.5.5); glutaminase (EC 3.5.1.2). Genes: carA (SAMN02746091_00268, A0A1M4T0G8)
  hydrogencarbonate + L-glutamine + 2 ATP + H2O = carbamoyl phosphate + L-glutamate + 2 ADP + phosphate + 2 H(+) [RHEA:18633]
  L-glutamine + H2O = L-glutamate + NH4(+) [RHEA:15889]
Step 1 of 3: carbamoyl-phosphate synthase (glutamine-hydrolyzing) (EC 6.3.5.5); carbamoyl-phosphate synthase (ammonia) (EC 6.3.4.16). Genes: carB (SAMN02746091_00267, A0A1M4T0D9)
  hydrogencarbonate + L-glutamine + 2 ATP + H2O = carbamoyl phosphate + L-glutamate + 2 ADP + phosphate + 2 H(+) [RHEA:18633]
  hydrogencarbonate + NH4(+) + 2 ATP = carbamoyl phosphate + 2 ADP + phosphate + 2 H(+) [RHEA:18029]
Step 2 of 3: aspartate carbamoyltransferase (EC 2.1.3.2). Genes: pyrB (SAMN02746091_00495, A0A1M4TVC5)
  carbamoyl phosphate + L-aspartate = N-carbamoyl-L-aspartate + phosphate + H(+) [RHEA:20013]
Step 3 of 3: dihydroorotase (EC 3.5.2.3). Genes: pyrC (SAMN02746091_00497, A0A1M4TVK7)
  (S)-dihydroorotate + H2O = N-carbamoyl-L-aspartate + H(+) [RHEA:24296]

Sub-pathway: orotate from (S)-dihydroorotate (NAD(+) route)
Step 1 of 1: dihydroorotate dehydrogenase (NAD(+)) (EC 1.3.1.14). Genes: pyrD (SAMN02746091_00500, A0A1M4TW99)
  (S)-dihydroorotate + NAD(+) = orotate + NADH + H(+) [RHEA:13513]
  (S)-dihydroorotate + A = orotate + AH2 [RHEA:18073]

Sub-pathway: UMP from orotate
Step 1 of 2: orotate phosphoribosyltransferase (EC 2.4.2.10). Genes: pyrE (SAMN02746091_00501, A0A1M4TW13)
  orotidine 5'-phosphate + diphosphate = orotate + 5-phospho-alpha-D-ribose 1-diphosphate [RHEA:10380]
Step 2 of 2: orotidine-5'-phosphate decarboxylase (EC 4.1.1.23). Genes: pyrF (SAMN02746091_00498, A0A1M4TVW5)
  orotidine 5'-phosphate + H(+) = UMP + CO2 [RHEA:11596]
